A KEGG organism pathway
Organism: Lachnoanaerobaculum gingivalis (Prokaryotes > Bacteria > Clostridia > Lachnoanaerobaculum)
Projected from a reference pathway through KEGG orthologs, so not all of it need apply to this organism.

Reaction sequence 1
(1) Pyruvate => (S)-2-Acetolactate. (S)-2-Acetolactate + CO2 <=> 2 Pyruvate (R00226, EC 2.2.1.6). Catalysed by acetolactate synthase I/II/III large subunit: QJR73_13710, ilvB (QJR73_14195); acetolactate synthase I/III small subunit: ilvN (QJR73_05605).
(2) (S)-2-Acetolactate <=> 3-Hydroxy-3-methyl-2-oxobutanoic acid (R05071, EC 1.1.1.86). Catalysed by ketol-acid reductoisomerase: ilvC (QJR73_05600).
(3) 3-Hydroxy-3-methyl-2-oxobutanoic acid <=> (R)-2,3-Dihydroxy-3-methylbutanoate. (R)-2,3-Dihydroxy-3-methylbutanoate + NADP+ <=> 3-Hydroxy-3-methyl-2-oxobutanoic acid + NADPH + H+ (R04440, EC 1.1.1.86). Catalysed by ketol-acid reductoisomerase: ilvC.
- Alternative to steps 2-3: (S)-2-Acetolactate => (R)-2,3-Dihydroxy-3-methylbutanoate. (R)-2,3-Dihydroxy-3-methylbutanoate + NADP+ <=> (S)-2-Acetolactate + NADPH + H+ (R04439, EC 1.1.1.86). Catalysed by ketol-acid reductoisomerase: ilvC.
(4) (R)-2,3-Dihydroxy-3-methylbutanoate => 3-Methyl-2-oxobutanoic acid. (R)-2,3-Dihydroxy-3-methylbutanoate <=> 3-Methyl-2-oxobutanoic acid + H2O (R04441, EC 4.2.1.9). Catalysed by dihydroxy-acid dehydratase: ilvD (QJR73_14190).
(5) 3-Methyl-2-oxobutanoic acid => L-Valine. L-Valine + 2-Oxoglutarate <=> 3-Methyl-2-oxobutanoic acid + L-Glutamate (R01214, EC 2.6.1.42). Catalysed by branched-chain amino acid aminotransferase: QJR73_07205.
(6) New starting compound: 2-Oxobutanoate => (S)-2-Aceto-2-hydroxybutanoate. Pyruvate + 2-Oxobutanoate <=> (S)-2-Aceto-2-hydroxybutanoate + CO2 (R08648, EC 2.2.1.6). Catalysed by acetolactate synthase I/II/III large subunit: QJR73_13710, ilvB; acetolactate synthase I/III small subunit: ilvN.
(7) (S)-2-Aceto-2-hydroxybutanoate <=> (R)-3-Hydroxy-3-methyl-2-oxopentanoate (R05069, EC 1.1.1.86). Catalysed by ketol-acid reductoisomerase: ilvC.
(8) (R)-3-Hydroxy-3-methyl-2-oxopentanoate <=> (R)-2,3-Dihydroxy-3-methylpentanoate. (R)-2,3-Dihydroxy-3-methylpentanoate + NADP+ <=> (R)-3-Hydroxy-3-methyl-2-oxopentanoate + NADPH + H+ (R05068, EC 1.1.1.86). Catalysed by ketol-acid reductoisomerase: ilvC.
(9) (R)-2,3-Dihydroxy-3-methylpentanoate => (S)-3-Methyl-2-oxopentanoic acid. (R)-2,3-Dihydroxy-3-methylpentanoate <=> (S)-3-Methyl-2-oxopentanoic acid + H2O (R05070, EC 4.2.1.9). Catalysed by dihydroxy-acid dehydratase: ilvD.
(10) (S)-3-Methyl-2-oxopentanoic acid => L-Isoleucine. L-Isoleucine + 2-Oxoglutarate <=> (S)-3-Methyl-2-oxopentanoic acid + L-Glutamate (R02199, EC 2.6.1.42). Catalysed by branched-chain amino acid aminotransferase: QJR73_07205.

Reaction sequence 2
(1) 3-Methyl-2-oxobutanoic acid + Acetyl-CoA => alpha-Isopropylmalate. alpha-Isopropylmalate + CoA <=> Acetyl-CoA + 3-Methyl-2-oxobutanoic acid + H2O (R01213, EC 2.3.3.13). Catalysed by 2-isopropylmalate synthase: leuA (QJR73_00410).
(2) alpha-Isopropylmalate <=> (2R,3S)-3-Isopropylmalate. alpha-Isopropylmalate <=> 2-Isopropylmaleate + H2O (R03968, EC 4.2.1.33). Catalysed by 3-isopropylmalate/(R)-2-methylmalate dehydratase large subunit: leuC (QJR73_07810); 3-isopropylmalate/(R)-2-methylmalate dehydratase small subunit: leuD (QJR73_07805). Then: (2R,3S)-3-Isopropylmalate <=> 2-Isopropylmaleate + H2O (R04001, EC 4.2.1.33). Catalysed by 3-isopropylmalate/(R)-2-methylmalate dehydratase large subunit: leuC; 3-isopropylmalate/(R)-2-methylmalate dehydratase small subunit: leuD.
(3) (2R,3S)-3-Isopropylmalate => 4-Methyl-2-oxopentanoate. (2R,3S)-3-Isopropylmalate + NAD+ <=> (2S)-2-Isopropyl-3-oxosuccinate + NADH + H+ (R04426, EC 1.1.1.85). Catalysed by 3-isopropylmalate dehydrogenase: leuB (QJR73_14185). Then: 4-Methyl-2-oxopentanoate + CO2 <=> (2S)-2-Isopropyl-3-oxosuccinate (R01652). Non-enzymatic.

Reaction sequence 3 (genes listed for only part of it)
(1) Pyruvate => (R)-2-Methylmalate. Reaction R07399. No gene is listed for this step.
(2) (R)-2-Methylmalate => 2-Methylmaleate. (R)-2-Methylmalate <=> 2-Methylmaleate + H2O (R03896, EC 4.2.1.35). Catalysed by 3-isopropylmalate/(R)-2-methylmalate dehydratase large subunit: leuC; 3-isopropylmalate/(R)-2-methylmalate dehydratase small subunit: leuD.
(3) 2-Methylmaleate => D-erythro-3-Methylmalate. 2-Methylmaleate + H2O <=> D-erythro-3-Methylmalate (R03898, EC 4.2.1.35). Catalysed by 3-isopropylmalate/(R)-2-methylmalate dehydratase large subunit: leuC; 3-isopropylmalate/(R)-2-methylmalate dehydratase small subunit: leuD.
(4) D-erythro-3-Methylmalate => 2-Oxobutanoate. 2-Oxobutanoate + CO2 + NADH + H+ <=> D-erythro-3-Methylmalate + NAD+ (R00994, EC 1.1.1.85). Catalysed by 3-isopropylmalate dehydrogenase: leuB.

Further reactions
- L-Threonine => 2-Oxobutanoate. L-Threonine <=> 2-Oxobutanoate + Ammonia (R00996, EC 4.3.1.19). Catalysed by threonine dehydratase: ilvA (QJR73_08010).
- L-Leucine <=> 4-Methyl-2-oxopentanoate. L-Leucine + 2-Oxoglutarate <=> 4-Methyl-2-oxopentanoate + L-Glutamate (R01090, EC 2.6.1.42). Catalysed by branched-chain amino acid aminotransferase: QJR73_07205.

This pathway is Valine, leucine and isoleucine biosynthesis - Lachnoanaerobaculum gingivalis.
KEGG pathway lgg00290
Class: Metabolism > Amino acid metabolism

Modules complete in this genome
- Valine/isoleucine biosynthesis, pyruvate => valine / 2-oxobutanoate => isoleucine (M00019)
- Isoleucine biosynthesis, threonine => 2-oxobutanoate => isoleucine (M00570)
- Leucine biosynthesis, 2-oxoisovalerate => 2-oxoisocaproate (M00432)
